A KEGG organism pathway
Organism: Pseudarthrobacter psychrotolerans (Prokaryotes > Bacteria > Actinomycetota > Pseudarthrobacter)
The steps and any description are KEGG's general ones. This genome's genes are matched to them by orthology.

Reactions
  1,2-Diacyl-sn-glycerol => Phosphatidate. ATP + 1,2-Diacyl-sn-glycerol <=> ADP + Phosphatidate (R02240, EC 2.7.1.107). Catalysed by diacylglycerol kinase (ATP): GU243_21370.
  Phosphatidylcholine => Choline phosphate + 1,2-Diacyl-sn-glycerol. Phosphatidylcholine + H2O <=> 1,2-Diacyl-sn-glycerol + Choline phosphate (R01312, EC 3.1.4.3). Catalysed by phospholipase C: GU243_13180.
  sn-Glycerol 3-phosphate <=> Glycerone phosphate. sn-Glycerol 3-phosphate + NAD+ <=> Glycerone phosphate + NADH + H+ (R00842, EC 1.1.1.94). Catalysed by glycerol-3-phosphate dehydrogenase (NAD(P)+): GU243_06570.
  1-Acyl-sn-glycerol 3-phosphate => Phosphatidate. Phosphatidate + CoA <=> 1-Acyl-sn-glycerol 3-phosphate + Acyl-CoA (R02241, EC 2.3.1.51). Catalysed by 1-acyl-sn-glycerol-3-phosphate acyltransferase: GU243_02085, GU243_02170, GU243_04240.
  sn-Glycerol 3-phosphate <=> Glycerone phosphate. sn-Glycerol 3-phosphate + NADP+ <=> Glycerone phosphate + NADPH + H+ (R00844, EC 1.1.1.94). Catalysed by glycerol-3-phosphate dehydrogenase (NAD(P)+): GU243_06570.
  sn-Glycerol 3-phosphate <=> Glycerone phosphate. sn-Glycerol 3-phosphate + FAD <=> Glycerone phosphate + FADH2 (R00848, EC 1.1.5.3). Catalysed by glycerol-3-phosphate dehydrogenase: GU243_09095.
  Phosphatidylethanolamine => Ethanolamine phosphate + 1,2-Diacyl-sn-glycerol. Phosphatidylethanolamine + H2O <=> 1,2-Diacyl-sn-glycerol + Ethanolamine phosphate (R02052, EC 3.1.4.3). Catalysed by phospholipase C: GU243_13180.
  Phosphatidylglycerol => 1,2-Diacyl-sn-glycerol + 1,2-Diacyl-sn-glycerol. Phosphatidylglycerol + H2O <=> 1,2-Diacyl-sn-glycerol + sn-Glycerol 3-phosphate (R02027, EC 3.1.4.3). Catalysed by phospholipase C: GU243_13180.

The pathway described above: Glycerophospholipid metabolism - Pseudarthrobacter psychrotolerans
KEGG pathway psey00564
Class: Metabolism > Lipid metabolism
